CTP biosynthesis via salvage pathway in Leucopsar rothschildi

Class: Pyrimidine metabolism. Proteins placed by automatic annotation (unreviewed entries).

Sub-pathway: CTP from cytidine
Step 1 of 3: uridine/cytidine kinase (EC 2.7.1.48). Genes: Uckl1_0 (LEUROT_R12245, A0A7K8DYU5), Uck1 (LEUROT_R02162, A0A7K8EPW8)
  uridine + ATP = UMP + ADP + H(+) [RHEA:16825]
  cytidine + ATP = CMP + ADP + H(+) [RHEA:24674]
Step 1 of 3: uridine/cytidine kinase (EC 2.7.1.48). Genes: Uck2 (LEUROT_R08881, A0A7K8ETM1)
  cytidine + ATP = CMP + ADP + H(+) [RHEA:24674]
  uridine + ATP = UMP + ADP + H(+) [RHEA:16825]
